One subsystem of 188915.3 (emmamglass/ProbioticsAndWomensHealth), a genome-scale metabolic model of Mycobacterium engbaekii: 8 reactions and 23 genes.
The model file names no subsystems; reactions are grouped by the subsystem or pathway that their identifiers have in BiGG, VMH, KEGG or MetaCyc, so a group may be only a fragment of its pathway.
The model names genes by KEGG entries, such as mhib:MHIB_07660. These are probably homologs, not this organism's own genes.

- H2O + 3-phosphoadenylylsulfate -> Phosphate + APS in the cytosol. 3'-Phospho-5'-Adenylyl Sulfate 3'-Phosphohydrolase (EC 3.1.3.7), encoded by mhib:MHIB_07660 or mhib:MHIB_12100 or rhw:BFN03_11390 or mhib:MHIB_20060.
- HCN + H2S2O3 <-> Thiocyanate + H+ + Sulfite in the cytosol. thiosulfate:cyanide sulfurtranserase (EC 2.8.1.1), encoded by mhib:MHIB_10100 or rop:ROP_30000 or gob:Gobs_1776 or bri:FDF13_08965 or mhib:MHIB_24830 or mhib:MHIB_29370.
- Alkanesulfonate + O2 + FMNH2 <-> H2O + FMN + Sulfite + RCHO in the cytosol. alkanesulfonate, reduced-FMN:oxygen oxidoreductase (EC 1.14.14.5), encoded by pam:PANA_1376 or nsh:GXM_07459 or mhib:MHIB_19990 or toq:HCG51_03675 or calo:Cal7507_0667 or rle:pRL90242 or bra:BRADO4512 or ava:Ava_0106.
- 3-phosphoadenylylsulfate + trdrd <-> Adenosine 3-5-bisphosphate + H+ + Sulfite + trdox in the cytosol. Phosphoadenylyl-Sulfate Reductase (Thioredoxin) (EC 1.8.4.8), encoded by mhib:MHIB_09700.
- 6 H+ + Sulfite + 6 Reducedferredoxin <-> 3 H2O + H2S + 6 Oxidizedferredoxin in the cytosol. Sulfite Reductase (Ferredoxin) (EC 1.8.7.1), encoded by mhib:MHIB_09710.
- H2O + Sulfite + 2 Cytochrome c3+ <-> Sulfate + 3 H+ + 2 Cytochrome c2+ in the cytosol. Sulfite:ferricytochrome-c oxidoreductase (EC 1.8.2.1), encoded by pue:FV140_19685.
- Decylubiquinone + 2 H2S2O3 <-> Decylubiquinol + Tetrathionate in the cytosol. thiosulfate:6-decylubiquinone oxidoreductase (EC 1.8.5.2), encoded by plak:A1s21155_01840.
- methanesulfonate + NADH + O2 + H+ -> H2O + NAD + Formaldehyde + Sulfite in the cytosol. Methanesulfonate,Nadh:Oxygen Oxidoreductase (EC 1.14.13.111), encoded by mhib:MHIB_29680.

Subsystem: Sulfur metabolism